Coenzyme A biosynthesis in Marvinbryantia formatexigens DSM 14469

Class: Cofactor biosynthesis. Proteins placed by automatic annotation (unreviewed entries).

Sub-pathway: CoA from (R)-pantothenate
Step 1 of 5: pantothenate kinase (EC 2.7.1.33). Genes: coaX (BRYFOR_07788, C6LGM8)
  (R)-pantothenate + ATP = (R)-4'-phosphopantothenate + ADP + H(+) [RHEA:16373]
Step 3 of 5: phosphopantothenoylcysteine decarboxylase (EC 4.1.1.36); phosphopantothenate--cysteine ligase (CTP) (EC 6.3.2.5). Genes: coaBC (BRYFOR_07786, C6LGM6)
  N-[(R)-4-phosphopantothenoyl]-L-cysteine + H(+) = (R)-4'-phosphopantetheine + CO2 [RHEA:16793]
  (R)-4'-phosphopantothenate + L-cysteine + CTP = N-[(R)-4-phosphopantothenoyl]-L-cysteine + CMP + diphosphate + H(+) [RHEA:19397]
Step 4 of 5: pantetheine-phosphate adenylyltransferase (EC 2.7.7.3). Genes: coaD (BRYFOR_07127, C6LES6)
  (R)-4'-phosphopantetheine + ATP + H(+) = 3'-dephospho-CoA + diphosphate [RHEA:19801]
Step 5 of 5: dephospho-CoA kinase (EC 2.7.1.24). Genes: coaE (BRYFOR_06431, C6LCT4)
  3'-dephospho-CoA + ATP = ADP + CoA + H(+) [RHEA:18245]
